ecModel_batch_curated (Yeast-Species-GEMs, ec_Dekkera_bruxellensis_GEM): Reactions with no subsystem (part 15 of 17)
Organism: Brettanomyces bruxellensis
3295 reactions and 604 genes.

reaction | equation | compartment | EC | gene rule | PMID
1-phosphatidyl-1D-myo-inositol (1-16:0, 2-18:1) transport, ER membrane-cell envelope | 1-phosphatidyl-1D-myo-inositol (1-16:0, 2-18:1) [endoplasmic reticulum membrane] -> 1-phosphatidyl-1D-myo-inositol (1-16:0, 2-18:1) [cell envelope] | several | - | - | -
1-phosphatidyl-1D-myo-inositol (1-16:0, 2-18:1) transport, ER membrane-cell envelope (reversible) | 1-phosphatidyl-1D-myo-inositol (1-16:0, 2-18:1) [cell envelope] -> 1-phosphatidyl-1D-myo-inositol (1-16:0, 2-18:1) [endoplasmic reticulum membrane] | several | - | - | -
1-phosphatidyl-1D-myo-inositol (1-16:0, 2-18:1) transport, ER membrane-nucleus | 1-phosphatidyl-1D-myo-inositol (1-16:0, 2-18:1) [endoplasmic reticulum membrane] -> 1-phosphatidyl-1D-myo-inositol (1-16:0, 2-18:1) [nucleus] | several | - | - | -
1-phosphatidyl-1D-myo-inositol (1-16:0, 2-18:1) transport, ER membrane-nucleus (reversible) | 1-phosphatidyl-1D-myo-inositol (1-16:0, 2-18:1) [nucleus] -> 1-phosphatidyl-1D-myo-inositol (1-16:0, 2-18:1) [endoplasmic reticulum membrane] | several | - | - | -
1-phosphatidyl-1D-myo-inositol (1-16:0, 2-18:1) transport, cytoplasm-ER membrane (reversible) | 1-phosphatidyl-1D-myo-inositol (1-16:0, 2-18:1) [endoplasmic reticulum membrane] -> 1-phosphatidyl-1D-myo-inositol (1-16:0, 2-18:1) [cytoplasm] | several | - | - | -
1-phosphatidyl-1D-myo-inositol (1-16:1, 2-18:1) transport, cytoplasm-ER membrane | 1-phosphatidyl-1D-myo-inositol (1-16:1, 2-18:1) [cytoplasm] -> 1-phosphatidyl-1D-myo-inositol (1-16:1, 2-18:1) [endoplasmic reticulum membrane] | several | - | - | -
1-phosphatidyl-1D-myo-inositol (1-16:1, 2-18:1) transport, ER membrane-Golgi membrane | 1-phosphatidyl-1D-myo-inositol (1-16:1, 2-18:1) [endoplasmic reticulum membrane] -> 1-phosphatidyl-1D-myo-inositol (1-16:1, 2-18:1) [Golgi membrane] | several | - | - | -
1-phosphatidyl-1D-myo-inositol (1-16:1, 2-18:1) transport, ER membrane-Golgi membrane (reversible) | 1-phosphatidyl-1D-myo-inositol (1-16:1, 2-18:1) [Golgi membrane] -> 1-phosphatidyl-1D-myo-inositol (1-16:1, 2-18:1) [endoplasmic reticulum membrane] | several | - | - | -
1-phosphatidyl-1D-myo-inositol (1-16:1, 2-18:1) transport, ER membrane-vacuolar membrane | 1-phosphatidyl-1D-myo-inositol (1-16:1, 2-18:1) [endoplasmic reticulum membrane] -> 1-phosphatidyl-1D-myo-inositol (1-16:1, 2-18:1) [vacuolar membrane] | several | - | - | -
1-phosphatidyl-1D-myo-inositol (1-16:1, 2-18:1) transport, ER membrane-vacuolar membrane (reversible) | 1-phosphatidyl-1D-myo-inositol (1-16:1, 2-18:1) [vacuolar membrane] -> 1-phosphatidyl-1D-myo-inositol (1-16:1, 2-18:1) [endoplasmic reticulum membrane] | several | - | - | -
1-phosphatidyl-1D-myo-inositol (1-16:1, 2-18:1) transport, ER membrane-cell envelope | 1-phosphatidyl-1D-myo-inositol (1-16:1, 2-18:1) [endoplasmic reticulum membrane] -> 1-phosphatidyl-1D-myo-inositol (1-16:1, 2-18:1) [cell envelope] | several | - | - | -
1-phosphatidyl-1D-myo-inositol (1-16:1, 2-18:1) transport, ER membrane-cell envelope (reversible) | 1-phosphatidyl-1D-myo-inositol (1-16:1, 2-18:1) [cell envelope] -> 1-phosphatidyl-1D-myo-inositol (1-16:1, 2-18:1) [endoplasmic reticulum membrane] | several | - | - | -
1-phosphatidyl-1D-myo-inositol (1-16:1, 2-18:1) transport, ER membrane-nucleus | 1-phosphatidyl-1D-myo-inositol (1-16:1, 2-18:1) [endoplasmic reticulum membrane] -> 1-phosphatidyl-1D-myo-inositol (1-16:1, 2-18:1) [nucleus] | several | - | - | -
1-phosphatidyl-1D-myo-inositol (1-16:1, 2-18:1) transport, ER membrane-nucleus (reversible) | 1-phosphatidyl-1D-myo-inositol (1-16:1, 2-18:1) [nucleus] -> 1-phosphatidyl-1D-myo-inositol (1-16:1, 2-18:1) [endoplasmic reticulum membrane] | several | - | - | -
1-phosphatidyl-1D-myo-inositol (1-16:1, 2-18:1) transport, cytoplasm-ER membrane (reversible) | 1-phosphatidyl-1D-myo-inositol (1-16:1, 2-18:1) [endoplasmic reticulum membrane] -> 1-phosphatidyl-1D-myo-inositol (1-16:1, 2-18:1) [cytoplasm] | several | - | - | -
1-phosphatidyl-1D-myo-inositol (1-18:1, 2-18:1) transport, cytoplasm-ER membrane | 1-phosphatidyl-1D-myo-inositol (1-18:1, 2-18:1) [cytoplasm] -> 1-phosphatidyl-1D-myo-inositol (1-18:1, 2-18:1) [endoplasmic reticulum membrane] | several | - | - | -
1-phosphatidyl-1D-myo-inositol (1-18:1, 2-18:1) transport, ER membrane-Golgi membrane | 1-phosphatidyl-1D-myo-inositol (1-18:1, 2-18:1) [endoplasmic reticulum membrane] -> 1-phosphatidyl-1D-myo-inositol (1-18:1, 2-18:1) [Golgi membrane] | several | - | - | -
1-phosphatidyl-1D-myo-inositol (1-18:1, 2-18:1) transport, ER membrane-Golgi membrane (reversible) | 1-phosphatidyl-1D-myo-inositol (1-18:1, 2-18:1) [Golgi membrane] -> 1-phosphatidyl-1D-myo-inositol (1-18:1, 2-18:1) [endoplasmic reticulum membrane] | several | - | - | -
1-phosphatidyl-1D-myo-inositol (1-18:1, 2-18:1) transport, ER membrane-vacuolar membrane | 1-phosphatidyl-1D-myo-inositol (1-18:1, 2-18:1) [endoplasmic reticulum membrane] -> 1-phosphatidyl-1D-myo-inositol (1-18:1, 2-18:1) [vacuolar membrane] | several | - | - | -
1-phosphatidyl-1D-myo-inositol (1-18:1, 2-18:1) transport, ER membrane-vacuolar membrane (reversible) | 1-phosphatidyl-1D-myo-inositol (1-18:1, 2-18:1) [vacuolar membrane] -> 1-phosphatidyl-1D-myo-inositol (1-18:1, 2-18:1) [endoplasmic reticulum membrane] | several | - | - | -
1-phosphatidyl-1D-myo-inositol (1-18:1, 2-18:1) transport, ER membrane-cell envelope | 1-phosphatidyl-1D-myo-inositol (1-18:1, 2-18:1) [endoplasmic reticulum membrane] -> 1-phosphatidyl-1D-myo-inositol (1-18:1, 2-18:1) [cell envelope] | several | - | - | -
1-phosphatidyl-1D-myo-inositol (1-18:1, 2-18:1) transport, ER membrane-cell envelope (reversible) | 1-phosphatidyl-1D-myo-inositol (1-18:1, 2-18:1) [cell envelope] -> 1-phosphatidyl-1D-myo-inositol (1-18:1, 2-18:1) [endoplasmic reticulum membrane] | several | - | - | -
1-phosphatidyl-1D-myo-inositol (1-18:1, 2-18:1) transport, ER membrane-nucleus | 1-phosphatidyl-1D-myo-inositol (1-18:1, 2-18:1) [endoplasmic reticulum membrane] -> 1-phosphatidyl-1D-myo-inositol (1-18:1, 2-18:1) [nucleus] | several | - | - | -
1-phosphatidyl-1D-myo-inositol (1-18:1, 2-18:1) transport, ER membrane-nucleus (reversible) | 1-phosphatidyl-1D-myo-inositol (1-18:1, 2-18:1) [nucleus] -> 1-phosphatidyl-1D-myo-inositol (1-18:1, 2-18:1) [endoplasmic reticulum membrane] | several | - | - | -
1-phosphatidyl-1D-myo-inositol (1-18:1, 2-18:1) transport, cytoplasm-ER membrane (reversible) | 1-phosphatidyl-1D-myo-inositol (1-18:1, 2-18:1) [endoplasmic reticulum membrane] -> 1-phosphatidyl-1D-myo-inositol (1-18:1, 2-18:1) [cytoplasm] | several | - | - | -
1-phosphatidyl-1D-myo-inositol 4,5-bisphosphate (1-16:0, 2-16:1) transport, cell envelope-cytoplasm | 1-phosphatidyl-1D-myo-inositol 4,5-bisphosphate (1-16:0, 2-16:1) [cell envelope] -> 1-phosphatidyl-1D-myo-inositol 4,5-bisphosphate (1-16:0, 2-16:1) [cytoplasm] | several | - | - | -
1-phosphatidyl-1D-myo-inositol 4,5-bisphosphate (1-16:0, 2-16:1) transport, cell envelope-cytoplasm (reversible) | 1-phosphatidyl-1D-myo-inositol 4,5-bisphosphate (1-16:0, 2-16:1) [cytoplasm] -> 1-phosphatidyl-1D-myo-inositol 4,5-bisphosphate (1-16:0, 2-16:1) [cell envelope] | several | - | - | -
1-phosphatidyl-1D-myo-inositol 4,5-bisphosphate (1-16:0, 2-16:1) transport, cell envelope-ER membrane | 1-phosphatidyl-1D-myo-inositol 4,5-bisphosphate (1-16:0, 2-16:1) [cell envelope] -> 1-phosphatidyl-1D-myo-inositol 4,5-bisphosphate (1-16:0, 2-16:1) [endoplasmic reticulum membrane] | several | - | - | -
1-phosphatidyl-1D-myo-inositol 4,5-bisphosphate (1-16:0, 2-16:1) transport, cell envelope-ER membrane (reversible) | 1-phosphatidyl-1D-myo-inositol 4,5-bisphosphate (1-16:0, 2-16:1) [endoplasmic reticulum membrane] -> 1-phosphatidyl-1D-myo-inositol 4,5-bisphosphate (1-16:0, 2-16:1) [cell envelope] | several | - | - | -
1-phosphatidyl-1D-myo-inositol 4,5-bisphosphate (1-16:0, 2-16:1) transport, nucleus-cytoplasm (reversible) | 1-phosphatidyl-1D-myo-inositol 4,5-bisphosphate (1-16:0, 2-16:1) [cytoplasm] -> 1-phosphatidyl-1D-myo-inositol 4,5-bisphosphate (1-16:0, 2-16:1) [nucleus] | several | - | - | -
1-phosphatidyl-1D-myo-inositol 4,5-bisphosphate (1-16:0, 2-16:1) transport, nucleus-cytoplasm | 1-phosphatidyl-1D-myo-inositol 4,5-bisphosphate (1-16:0, 2-16:1) [nucleus] -> 1-phosphatidyl-1D-myo-inositol 4,5-bisphosphate (1-16:0, 2-16:1) [cytoplasm] | several | - | - | -
1-phosphatidyl-1D-myo-inositol 4,5-bisphosphate (1-16:1, 2-16:1) transport, cell envelope-cytoplasm | 1-phosphatidyl-1D-myo-inositol 4,5-bisphosphate (1-16:1, 2-16:1) [cell envelope] -> 1-phosphatidyl-1D-myo-inositol 4,5-bisphosphate (1-16:1, 2-16:1) [cytoplasm] | several | - | - | -
1-phosphatidyl-1D-myo-inositol 4,5-bisphosphate (1-16:1, 2-16:1) transport, cell envelope-cytoplasm (reversible) | 1-phosphatidyl-1D-myo-inositol 4,5-bisphosphate (1-16:1, 2-16:1) [cytoplasm] -> 1-phosphatidyl-1D-myo-inositol 4,5-bisphosphate (1-16:1, 2-16:1) [cell envelope] | several | - | - | -
1-phosphatidyl-1D-myo-inositol 4,5-bisphosphate (1-16:1, 2-16:1) transport, cell envelope-ER membrane | 1-phosphatidyl-1D-myo-inositol 4,5-bisphosphate (1-16:1, 2-16:1) [cell envelope] -> 1-phosphatidyl-1D-myo-inositol 4,5-bisphosphate (1-16:1, 2-16:1) [endoplasmic reticulum membrane] | several | - | - | -
1-phosphatidyl-1D-myo-inositol 4,5-bisphosphate (1-16:1, 2-16:1) transport, cell envelope-ER membrane (reversible) | 1-phosphatidyl-1D-myo-inositol 4,5-bisphosphate (1-16:1, 2-16:1) [endoplasmic reticulum membrane] -> 1-phosphatidyl-1D-myo-inositol 4,5-bisphosphate (1-16:1, 2-16:1) [cell envelope] | several | - | - | -
1-phosphatidyl-1D-myo-inositol 4,5-bisphosphate (1-16:1, 2-16:1) transport, nucleus-cytoplasm (reversible) | 1-phosphatidyl-1D-myo-inositol 4,5-bisphosphate (1-16:1, 2-16:1) [cytoplasm] -> 1-phosphatidyl-1D-myo-inositol 4,5-bisphosphate (1-16:1, 2-16:1) [nucleus] | several | - | - | -
1-phosphatidyl-1D-myo-inositol 4,5-bisphosphate (1-16:1, 2-16:1) transport, nucleus-cytoplasm | 1-phosphatidyl-1D-myo-inositol 4,5-bisphosphate (1-16:1, 2-16:1) [nucleus] -> 1-phosphatidyl-1D-myo-inositol 4,5-bisphosphate (1-16:1, 2-16:1) [cytoplasm] | several | - | - | -
1-phosphatidyl-1D-myo-inositol 4,5-bisphosphate (1-18:0, 2-16:1) transport, cell envelope-cytoplasm | 1-phosphatidyl-1D-myo-inositol 4,5-bisphosphate (1-18:0, 2-16:1) [cell envelope] -> 1-phosphatidyl-1D-myo-inositol 4,5-bisphosphate (1-18:0, 2-16:1) [cytoplasm] | several | - | - | -
1-phosphatidyl-1D-myo-inositol 4,5-bisphosphate (1-18:0, 2-16:1) transport, cell envelope-cytoplasm (reversible) | 1-phosphatidyl-1D-myo-inositol 4,5-bisphosphate (1-18:0, 2-16:1) [cytoplasm] -> 1-phosphatidyl-1D-myo-inositol 4,5-bisphosphate (1-18:0, 2-16:1) [cell envelope] | several | - | - | -
1-phosphatidyl-1D-myo-inositol 4,5-bisphosphate (1-18:0, 2-16:1) transport, cell envelope-ER membrane | 1-phosphatidyl-1D-myo-inositol 4,5-bisphosphate (1-18:0, 2-16:1) [cell envelope] -> 1-phosphatidyl-1D-myo-inositol 4,5-bisphosphate (1-18:0, 2-16:1) [endoplasmic reticulum membrane] | several | - | - | -
1-phosphatidyl-1D-myo-inositol 4,5-bisphosphate (1-18:0, 2-16:1) transport, cell envelope-ER membrane (reversible) | 1-phosphatidyl-1D-myo-inositol 4,5-bisphosphate (1-18:0, 2-16:1) [endoplasmic reticulum membrane] -> 1-phosphatidyl-1D-myo-inositol 4,5-bisphosphate (1-18:0, 2-16:1) [cell envelope] | several | - | - | -
1-phosphatidyl-1D-myo-inositol 4,5-bisphosphate (1-18:0, 2-16:1) transport, nucleus-cytoplasm (reversible) | 1-phosphatidyl-1D-myo-inositol 4,5-bisphosphate (1-18:0, 2-16:1) [cytoplasm] -> 1-phosphatidyl-1D-myo-inositol 4,5-bisphosphate (1-18:0, 2-16:1) [nucleus] | several | - | - | -
1-phosphatidyl-1D-myo-inositol 4,5-bisphosphate (1-18:0, 2-16:1) transport, nucleus-cytoplasm | 1-phosphatidyl-1D-myo-inositol 4,5-bisphosphate (1-18:0, 2-16:1) [nucleus] -> 1-phosphatidyl-1D-myo-inositol 4,5-bisphosphate (1-18:0, 2-16:1) [cytoplasm] | several | - | - | -
1-phosphatidyl-1D-myo-inositol 4,5-bisphosphate (1-18:1, 2-16:1) transport, cell envelope-cytoplasm | 1-phosphatidyl-1D-myo-inositol 4,5-bisphosphate (1-18:1, 2-16:1) [cell envelope] -> 1-phosphatidyl-1D-myo-inositol 4,5-bisphosphate (1-18:1, 2-16:1) [cytoplasm] | several | - | - | -
1-phosphatidyl-1D-myo-inositol 4,5-bisphosphate (1-18:1, 2-16:1) transport, cell envelope-cytoplasm (reversible) | 1-phosphatidyl-1D-myo-inositol 4,5-bisphosphate (1-18:1, 2-16:1) [cytoplasm] -> 1-phosphatidyl-1D-myo-inositol 4,5-bisphosphate (1-18:1, 2-16:1) [cell envelope] | several | - | - | -
1-phosphatidyl-1D-myo-inositol 4,5-bisphosphate (1-18:1, 2-16:1) transport, cell envelope-ER membrane | 1-phosphatidyl-1D-myo-inositol 4,5-bisphosphate (1-18:1, 2-16:1) [cell envelope] -> 1-phosphatidyl-1D-myo-inositol 4,5-bisphosphate (1-18:1, 2-16:1) [endoplasmic reticulum membrane] | several | - | - | -
1-phosphatidyl-1D-myo-inositol 4,5-bisphosphate (1-18:1, 2-16:1) transport, cell envelope-ER membrane (reversible) | 1-phosphatidyl-1D-myo-inositol 4,5-bisphosphate (1-18:1, 2-16:1) [endoplasmic reticulum membrane] -> 1-phosphatidyl-1D-myo-inositol 4,5-bisphosphate (1-18:1, 2-16:1) [cell envelope] | several | - | - | -
1-phosphatidyl-1D-myo-inositol 4,5-bisphosphate (1-18:1, 2-16:1) transport, nucleus-cytoplasm (reversible) | 1-phosphatidyl-1D-myo-inositol 4,5-bisphosphate (1-18:1, 2-16:1) [cytoplasm] -> 1-phosphatidyl-1D-myo-inositol 4,5-bisphosphate (1-18:1, 2-16:1) [nucleus] | several | - | - | -
1-phosphatidyl-1D-myo-inositol 4,5-bisphosphate (1-18:1, 2-16:1) transport, nucleus-cytoplasm | 1-phosphatidyl-1D-myo-inositol 4,5-bisphosphate (1-18:1, 2-16:1) [nucleus] -> 1-phosphatidyl-1D-myo-inositol 4,5-bisphosphate (1-18:1, 2-16:1) [cytoplasm] | several | - | - | -
1-phosphatidyl-1D-myo-inositol 4,5-bisphosphate (1-16:0, 2-18:1) transport, cell envelope-cytoplasm | 1-phosphatidyl-1D-myo-inositol 4,5-bisphosphate (1-16:0, 2-18:1) [cell envelope] -> 1-phosphatidyl-1D-myo-inositol 4,5-bisphosphate (1-16:0, 2-18:1) [cytoplasm] | several | - | - | -
1-phosphatidyl-1D-myo-inositol 4,5-bisphosphate (1-16:0, 2-18:1) transport, cell envelope-cytoplasm (reversible) | 1-phosphatidyl-1D-myo-inositol 4,5-bisphosphate (1-16:0, 2-18:1) [cytoplasm] -> 1-phosphatidyl-1D-myo-inositol 4,5-bisphosphate (1-16:0, 2-18:1) [cell envelope] | several | - | - | -
1-phosphatidyl-1D-myo-inositol 4,5-bisphosphate (1-16:0, 2-18:1) transport, cell envelope-ER membrane | 1-phosphatidyl-1D-myo-inositol 4,5-bisphosphate (1-16:0, 2-18:1) [cell envelope] -> 1-phosphatidyl-1D-myo-inositol 4,5-bisphosphate (1-16:0, 2-18:1) [endoplasmic reticulum membrane] | several | - | - | -
1-phosphatidyl-1D-myo-inositol 4,5-bisphosphate (1-16:0, 2-18:1) transport, cell envelope-ER membrane (reversible) | 1-phosphatidyl-1D-myo-inositol 4,5-bisphosphate (1-16:0, 2-18:1) [endoplasmic reticulum membrane] -> 1-phosphatidyl-1D-myo-inositol 4,5-bisphosphate (1-16:0, 2-18:1) [cell envelope] | several | - | - | -
1-phosphatidyl-1D-myo-inositol 4,5-bisphosphate (1-16:0, 2-18:1) transport, nucleus-cytoplasm (reversible) | 1-phosphatidyl-1D-myo-inositol 4,5-bisphosphate (1-16:0, 2-18:1) [cytoplasm] -> 1-phosphatidyl-1D-myo-inositol 4,5-bisphosphate (1-16:0, 2-18:1) [nucleus] | several | - | - | -
1-phosphatidyl-1D-myo-inositol 4,5-bisphosphate (1-16:0, 2-18:1) transport, nucleus-cytoplasm | 1-phosphatidyl-1D-myo-inositol 4,5-bisphosphate (1-16:0, 2-18:1) [nucleus] -> 1-phosphatidyl-1D-myo-inositol 4,5-bisphosphate (1-16:0, 2-18:1) [cytoplasm] | several | - | - | -
1-phosphatidyl-1D-myo-inositol 4,5-bisphosphate (1-16:1, 2-18:1) transport, cell envelope-cytoplasm | 1-phosphatidyl-1D-myo-inositol 4,5-bisphosphate (1-16:1, 2-18:1) [cell envelope] -> 1-phosphatidyl-1D-myo-inositol 4,5-bisphosphate (1-16:1, 2-18:1) [cytoplasm] | several | - | - | -
1-phosphatidyl-1D-myo-inositol 4,5-bisphosphate (1-16:1, 2-18:1) transport, cell envelope-cytoplasm (reversible) | 1-phosphatidyl-1D-myo-inositol 4,5-bisphosphate (1-16:1, 2-18:1) [cytoplasm] -> 1-phosphatidyl-1D-myo-inositol 4,5-bisphosphate (1-16:1, 2-18:1) [cell envelope] | several | - | - | -
1-phosphatidyl-1D-myo-inositol 4,5-bisphosphate (1-16:1, 2-18:1) transport, cell envelope-ER membrane | 1-phosphatidyl-1D-myo-inositol 4,5-bisphosphate (1-16:1, 2-18:1) [cell envelope] -> 1-phosphatidyl-1D-myo-inositol 4,5-bisphosphate (1-16:1, 2-18:1) [endoplasmic reticulum membrane] | several | - | - | -
1-phosphatidyl-1D-myo-inositol 4,5-bisphosphate (1-16:1, 2-18:1) transport, cell envelope-ER membrane (reversible) | 1-phosphatidyl-1D-myo-inositol 4,5-bisphosphate (1-16:1, 2-18:1) [endoplasmic reticulum membrane] -> 1-phosphatidyl-1D-myo-inositol 4,5-bisphosphate (1-16:1, 2-18:1) [cell envelope] | several | - | - | -
1-phosphatidyl-1D-myo-inositol 4,5-bisphosphate (1-16:1, 2-18:1) transport, nucleus-cytoplasm (reversible) | 1-phosphatidyl-1D-myo-inositol 4,5-bisphosphate (1-16:1, 2-18:1) [cytoplasm] -> 1-phosphatidyl-1D-myo-inositol 4,5-bisphosphate (1-16:1, 2-18:1) [nucleus] | several | - | - | -
1-phosphatidyl-1D-myo-inositol 4,5-bisphosphate (1-16:1, 2-18:1) transport, nucleus-cytoplasm | 1-phosphatidyl-1D-myo-inositol 4,5-bisphosphate (1-16:1, 2-18:1) [nucleus] -> 1-phosphatidyl-1D-myo-inositol 4,5-bisphosphate (1-16:1, 2-18:1) [cytoplasm] | several | - | - | -
1-phosphatidyl-1D-myo-inositol 4,5-bisphosphate (1-18:0, 2-18:1) transport, cell envelope-cytoplasm | 1-phosphatidyl-1D-myo-inositol 4,5-bisphosphate (1-18:0, 2-18:1) [cell envelope] -> 1-phosphatidyl-1D-myo-inositol 4,5-bisphosphate (1-18:0, 2-18:1) [cytoplasm] | several | - | - | -
1-phosphatidyl-1D-myo-inositol 4,5-bisphosphate (1-18:0, 2-18:1) transport, cell envelope-cytoplasm (reversible) | 1-phosphatidyl-1D-myo-inositol 4,5-bisphosphate (1-18:0, 2-18:1) [cytoplasm] -> 1-phosphatidyl-1D-myo-inositol 4,5-bisphosphate (1-18:0, 2-18:1) [cell envelope] | several | - | - | -
1-phosphatidyl-1D-myo-inositol 4,5-bisphosphate (1-18:0, 2-18:1) transport, cell envelope-ER membrane | 1-phosphatidyl-1D-myo-inositol 4,5-bisphosphate (1-18:0, 2-18:1) [cell envelope] -> 1-phosphatidyl-1D-myo-inositol 4,5-bisphosphate (1-18:0, 2-18:1) [endoplasmic reticulum membrane] | several | - | - | -
1-phosphatidyl-1D-myo-inositol 4,5-bisphosphate (1-18:0, 2-18:1) transport, cell envelope-ER membrane (reversible) | 1-phosphatidyl-1D-myo-inositol 4,5-bisphosphate (1-18:0, 2-18:1) [endoplasmic reticulum membrane] -> 1-phosphatidyl-1D-myo-inositol 4,5-bisphosphate (1-18:0, 2-18:1) [cell envelope] | several | - | - | -
1-phosphatidyl-1D-myo-inositol 4,5-bisphosphate (1-18:0, 2-18:1) transport, nucleus-cytoplasm (reversible) | 1-phosphatidyl-1D-myo-inositol 4,5-bisphosphate (1-18:0, 2-18:1) [cytoplasm] -> 1-phosphatidyl-1D-myo-inositol 4,5-bisphosphate (1-18:0, 2-18:1) [nucleus] | several | - | - | -
1-phosphatidyl-1D-myo-inositol 4,5-bisphosphate (1-18:0, 2-18:1) transport, nucleus-cytoplasm | 1-phosphatidyl-1D-myo-inositol 4,5-bisphosphate (1-18:0, 2-18:1) [nucleus] -> 1-phosphatidyl-1D-myo-inositol 4,5-bisphosphate (1-18:0, 2-18:1) [cytoplasm] | several | - | - | -
1-phosphatidyl-1D-myo-inositol 4,5-bisphosphate (1-18:1, 2-18:1) transport, cell envelope-cytoplasm | 1-phosphatidyl-1D-myo-inositol 4,5-bisphosphate (1-18:1, 2-18:1) [cell envelope] -> 1-phosphatidyl-1D-myo-inositol 4,5-bisphosphate (1-18:1, 2-18:1) [cytoplasm] | several | - | - | -
1-phosphatidyl-1D-myo-inositol 4,5-bisphosphate (1-18:1, 2-18:1) transport, cell envelope-cytoplasm (reversible) | 1-phosphatidyl-1D-myo-inositol 4,5-bisphosphate (1-18:1, 2-18:1) [cytoplasm] -> 1-phosphatidyl-1D-myo-inositol 4,5-bisphosphate (1-18:1, 2-18:1) [cell envelope] | several | - | - | -
1-phosphatidyl-1D-myo-inositol 4,5-bisphosphate (1-18:1, 2-18:1) transport, cell envelope-ER membrane | 1-phosphatidyl-1D-myo-inositol 4,5-bisphosphate (1-18:1, 2-18:1) [cell envelope] -> 1-phosphatidyl-1D-myo-inositol 4,5-bisphosphate (1-18:1, 2-18:1) [endoplasmic reticulum membrane] | several | - | - | -
1-phosphatidyl-1D-myo-inositol 4,5-bisphosphate (1-18:1, 2-18:1) transport, cell envelope-ER membrane (reversible) | 1-phosphatidyl-1D-myo-inositol 4,5-bisphosphate (1-18:1, 2-18:1) [endoplasmic reticulum membrane] -> 1-phosphatidyl-1D-myo-inositol 4,5-bisphosphate (1-18:1, 2-18:1) [cell envelope] | several | - | - | -
1-phosphatidyl-1D-myo-inositol 4,5-bisphosphate (1-18:1, 2-18:1) transport, nucleus-cytoplasm (reversible) | 1-phosphatidyl-1D-myo-inositol 4,5-bisphosphate (1-18:1, 2-18:1) [cytoplasm] -> 1-phosphatidyl-1D-myo-inositol 4,5-bisphosphate (1-18:1, 2-18:1) [nucleus] | several | - | - | -
1-phosphatidyl-1D-myo-inositol 4,5-bisphosphate (1-18:1, 2-18:1) transport, nucleus-cytoplasm | 1-phosphatidyl-1D-myo-inositol 4,5-bisphosphate (1-18:1, 2-18:1) [nucleus] -> 1-phosphatidyl-1D-myo-inositol 4,5-bisphosphate (1-18:1, 2-18:1) [cytoplasm] | several | - | - | -
1-phosphatidyl-1D-myo-inositol 4-phosphate (1-16:0, 2-16:1) transport, cell envelope-cytoplasm | 1-phosphatidyl-1D-myo-inositol 4-phosphate (1-16:0, 2-16:1) [cell envelope] -> 1-phosphatidyl-1D-myo-inositol 4-phosphate (1-16:0, 2-16:1) [cytoplasm] | several | - | - | -
1-phosphatidyl-1D-myo-inositol 4-phosphate (1-16:0, 2-16:1) transport, cell envelope-cytoplasm (reversible) | 1-phosphatidyl-1D-myo-inositol 4-phosphate (1-16:0, 2-16:1) [cytoplasm] -> 1-phosphatidyl-1D-myo-inositol 4-phosphate (1-16:0, 2-16:1) [cell envelope] | several | - | - | -
1-phosphatidyl-1D-myo-inositol 4-phosphate (1-16:0, 2-16:1) transport, cell envelope-ER membrane | 1-phosphatidyl-1D-myo-inositol 4-phosphate (1-16:0, 2-16:1) [cell envelope] -> 1-phosphatidyl-1D-myo-inositol 4-phosphate (1-16:0, 2-16:1) [endoplasmic reticulum membrane] | several | - | - | -
1-phosphatidyl-1D-myo-inositol 4-phosphate (1-16:0, 2-16:1) transport, cell envelope-ER membrane (reversible) | 1-phosphatidyl-1D-myo-inositol 4-phosphate (1-16:0, 2-16:1) [endoplasmic reticulum membrane] -> 1-phosphatidyl-1D-myo-inositol 4-phosphate (1-16:0, 2-16:1) [cell envelope] | several | - | - | -
1-phosphatidyl-1D-myo-inositol 4-phosphate (1-16:1, 2-16:1) transport, cell envelope-cytoplasm | 1-phosphatidyl-1D-myo-inositol 4-phosphate (1-16:1, 2-16:1) [cell envelope] -> 1-phosphatidyl-1D-myo-inositol 4-phosphate (1-16:1, 2-16:1) [cytoplasm] | several | - | - | -
1-phosphatidyl-1D-myo-inositol 4-phosphate (1-16:1, 2-16:1) transport, cell envelope-cytoplasm (reversible) | 1-phosphatidyl-1D-myo-inositol 4-phosphate (1-16:1, 2-16:1) [cytoplasm] -> 1-phosphatidyl-1D-myo-inositol 4-phosphate (1-16:1, 2-16:1) [cell envelope] | several | - | - | -
1-phosphatidyl-1D-myo-inositol 4-phosphate (1-16:1, 2-16:1) transport, cell envelope-ER membrane | 1-phosphatidyl-1D-myo-inositol 4-phosphate (1-16:1, 2-16:1) [cell envelope] -> 1-phosphatidyl-1D-myo-inositol 4-phosphate (1-16:1, 2-16:1) [endoplasmic reticulum membrane] | several | - | - | -
1-phosphatidyl-1D-myo-inositol 4-phosphate (1-16:1, 2-16:1) transport, cell envelope-ER membrane (reversible) | 1-phosphatidyl-1D-myo-inositol 4-phosphate (1-16:1, 2-16:1) [endoplasmic reticulum membrane] -> 1-phosphatidyl-1D-myo-inositol 4-phosphate (1-16:1, 2-16:1) [cell envelope] | several | - | - | -
1-phosphatidyl-1D-myo-inositol 4-phosphate (1-18:0, 2-16:1) transport, cell envelope-cytoplasm | 1-phosphatidyl-1D-myo-inositol 4-phosphate (1-18:0, 2-16:1) [cell envelope] -> 1-phosphatidyl-1D-myo-inositol 4-phosphate (1-18:0, 2-16:1) [cytoplasm] | several | - | - | -
1-phosphatidyl-1D-myo-inositol 4-phosphate (1-18:0, 2-16:1) transport, cell envelope-cytoplasm (reversible) | 1-phosphatidyl-1D-myo-inositol 4-phosphate (1-18:0, 2-16:1) [cytoplasm] -> 1-phosphatidyl-1D-myo-inositol 4-phosphate (1-18:0, 2-16:1) [cell envelope] | several | - | - | -
1-phosphatidyl-1D-myo-inositol 4-phosphate (1-18:0, 2-16:1) transport, cell envelope-ER membrane | 1-phosphatidyl-1D-myo-inositol 4-phosphate (1-18:0, 2-16:1) [cell envelope] -> 1-phosphatidyl-1D-myo-inositol 4-phosphate (1-18:0, 2-16:1) [endoplasmic reticulum membrane] | several | - | - | -
1-phosphatidyl-1D-myo-inositol 4-phosphate (1-18:0, 2-16:1) transport, cell envelope-ER membrane (reversible) | 1-phosphatidyl-1D-myo-inositol 4-phosphate (1-18:0, 2-16:1) [endoplasmic reticulum membrane] -> 1-phosphatidyl-1D-myo-inositol 4-phosphate (1-18:0, 2-16:1) [cell envelope] | several | - | - | -
1-phosphatidyl-1D-myo-inositol 4-phosphate (1-18:1, 2-16:1) transport, cell envelope-cytoplasm | 1-phosphatidyl-1D-myo-inositol 4-phosphate (1-18:1, 2-16:1) [cell envelope] -> 1-phosphatidyl-1D-myo-inositol 4-phosphate (1-18:1, 2-16:1) [cytoplasm] | several | - | - | -
1-phosphatidyl-1D-myo-inositol 4-phosphate (1-18:1, 2-16:1) transport, cell envelope-cytoplasm (reversible) | 1-phosphatidyl-1D-myo-inositol 4-phosphate (1-18:1, 2-16:1) [cytoplasm] -> 1-phosphatidyl-1D-myo-inositol 4-phosphate (1-18:1, 2-16:1) [cell envelope] | several | - | - | -
1-phosphatidyl-1D-myo-inositol 4-phosphate (1-18:1, 2-16:1) transport, cell envelope-ER membrane | 1-phosphatidyl-1D-myo-inositol 4-phosphate (1-18:1, 2-16:1) [cell envelope] -> 1-phosphatidyl-1D-myo-inositol 4-phosphate (1-18:1, 2-16:1) [endoplasmic reticulum membrane] | several | - | - | -
1-phosphatidyl-1D-myo-inositol 4-phosphate (1-18:1, 2-16:1) transport, cell envelope-ER membrane (reversible) | 1-phosphatidyl-1D-myo-inositol 4-phosphate (1-18:1, 2-16:1) [endoplasmic reticulum membrane] -> 1-phosphatidyl-1D-myo-inositol 4-phosphate (1-18:1, 2-16:1) [cell envelope] | several | - | - | -
1-phosphatidyl-1D-myo-inositol 4-phosphate (1-16:0, 2-18:1) transport, cell envelope-cytoplasm | 1-phosphatidyl-1D-myo-inositol 4-phosphate (1-16:0, 2-18:1) [cell envelope] -> 1-phosphatidyl-1D-myo-inositol 4-phosphate (1-16:0, 2-18:1) [cytoplasm] | several | - | - | -
1-phosphatidyl-1D-myo-inositol 4-phosphate (1-16:0, 2-18:1) transport, cell envelope-cytoplasm (reversible) | 1-phosphatidyl-1D-myo-inositol 4-phosphate (1-16:0, 2-18:1) [cytoplasm] -> 1-phosphatidyl-1D-myo-inositol 4-phosphate (1-16:0, 2-18:1) [cell envelope] | several | - | - | -
1-phosphatidyl-1D-myo-inositol 4-phosphate (1-16:0, 2-18:1) transport, cell envelope-ER membrane | 1-phosphatidyl-1D-myo-inositol 4-phosphate (1-16:0, 2-18:1) [cell envelope] -> 1-phosphatidyl-1D-myo-inositol 4-phosphate (1-16:0, 2-18:1) [endoplasmic reticulum membrane] | several | - | - | -
1-phosphatidyl-1D-myo-inositol 4-phosphate (1-16:0, 2-18:1) transport, cell envelope-ER membrane (reversible) | 1-phosphatidyl-1D-myo-inositol 4-phosphate (1-16:0, 2-18:1) [endoplasmic reticulum membrane] -> 1-phosphatidyl-1D-myo-inositol 4-phosphate (1-16:0, 2-18:1) [cell envelope] | several | - | - | -
1-phosphatidyl-1D-myo-inositol 4-phosphate (1-16:1, 2-18:1) transport, cell envelope-cytoplasm | 1-phosphatidyl-1D-myo-inositol 4-phosphate (1-16:1, 2-18:1) [cell envelope] -> 1-phosphatidyl-1D-myo-inositol 4-phosphate (1-16:1, 2-18:1) [cytoplasm] | several | - | - | -
1-phosphatidyl-1D-myo-inositol 4-phosphate (1-16:1, 2-18:1) transport, cell envelope-cytoplasm (reversible) | 1-phosphatidyl-1D-myo-inositol 4-phosphate (1-16:1, 2-18:1) [cytoplasm] -> 1-phosphatidyl-1D-myo-inositol 4-phosphate (1-16:1, 2-18:1) [cell envelope] | several | - | - | -
1-phosphatidyl-1D-myo-inositol 4-phosphate (1-16:1, 2-18:1) transport, cell envelope-ER membrane | 1-phosphatidyl-1D-myo-inositol 4-phosphate (1-16:1, 2-18:1) [cell envelope] -> 1-phosphatidyl-1D-myo-inositol 4-phosphate (1-16:1, 2-18:1) [endoplasmic reticulum membrane] | several | - | - | -
1-phosphatidyl-1D-myo-inositol 4-phosphate (1-16:1, 2-18:1) transport, cell envelope-ER membrane (reversible) | 1-phosphatidyl-1D-myo-inositol 4-phosphate (1-16:1, 2-18:1) [endoplasmic reticulum membrane] -> 1-phosphatidyl-1D-myo-inositol 4-phosphate (1-16:1, 2-18:1) [cell envelope] | several | - | - | -
1-phosphatidyl-1D-myo-inositol 4-phosphate (1-18:0, 2-18:1) transport, cell envelope-cytoplasm | 1-phosphatidyl-1D-myo-inositol 4-phosphate (1-18:0, 2-18:1) [cell envelope] -> 1-phosphatidyl-1D-myo-inositol 4-phosphate (1-18:0, 2-18:1) [cytoplasm] | several | - | - | -
1-phosphatidyl-1D-myo-inositol 4-phosphate (1-18:0, 2-18:1) transport, cell envelope-cytoplasm (reversible) | 1-phosphatidyl-1D-myo-inositol 4-phosphate (1-18:0, 2-18:1) [cytoplasm] -> 1-phosphatidyl-1D-myo-inositol 4-phosphate (1-18:0, 2-18:1) [cell envelope] | several | - | - | -
1-phosphatidyl-1D-myo-inositol 4-phosphate (1-18:0, 2-18:1) transport, cell envelope-ER membrane | 1-phosphatidyl-1D-myo-inositol 4-phosphate (1-18:0, 2-18:1) [cell envelope] -> 1-phosphatidyl-1D-myo-inositol 4-phosphate (1-18:0, 2-18:1) [endoplasmic reticulum membrane] | several | - | - | -
1-phosphatidyl-1D-myo-inositol 4-phosphate (1-18:0, 2-18:1) transport, cell envelope-ER membrane (reversible) | 1-phosphatidyl-1D-myo-inositol 4-phosphate (1-18:0, 2-18:1) [endoplasmic reticulum membrane] -> 1-phosphatidyl-1D-myo-inositol 4-phosphate (1-18:0, 2-18:1) [cell envelope] | several | - | - | -
1-phosphatidyl-1D-myo-inositol 4-phosphate (1-18:1, 2-18:1) transport, cell envelope-cytoplasm | 1-phosphatidyl-1D-myo-inositol 4-phosphate (1-18:1, 2-18:1) [cell envelope] -> 1-phosphatidyl-1D-myo-inositol 4-phosphate (1-18:1, 2-18:1) [cytoplasm] | several | - | - | -
1-phosphatidyl-1D-myo-inositol 4-phosphate (1-18:1, 2-18:1) transport, cell envelope-cytoplasm (reversible) | 1-phosphatidyl-1D-myo-inositol 4-phosphate (1-18:1, 2-18:1) [cytoplasm] -> 1-phosphatidyl-1D-myo-inositol 4-phosphate (1-18:1, 2-18:1) [cell envelope] | several | - | - | -
1-phosphatidyl-1D-myo-inositol 4-phosphate (1-18:1, 2-18:1) transport, cell envelope-ER membrane | 1-phosphatidyl-1D-myo-inositol 4-phosphate (1-18:1, 2-18:1) [cell envelope] -> 1-phosphatidyl-1D-myo-inositol 4-phosphate (1-18:1, 2-18:1) [endoplasmic reticulum membrane] | several | - | - | -
1-phosphatidyl-1D-myo-inositol 4-phosphate (1-18:1, 2-18:1) transport, cell envelope-ER membrane (reversible) | 1-phosphatidyl-1D-myo-inositol 4-phosphate (1-18:1, 2-18:1) [endoplasmic reticulum membrane] -> 1-phosphatidyl-1D-myo-inositol 4-phosphate (1-18:1, 2-18:1) [cell envelope] | several | - | - | -
1-phosphatidyl-1D-myo-inositol 3,5-bisphosphate (1-16:0, 2-16:1) transport, vacuolar membrane-cytoplasm | 1-phosphatidyl-1D-myo-inositol 3,5-bisphosphate (1-16:0, 2-16:1) [vacuolar membrane] -> 1-phosphatidyl-1D-myo-inositol 3,5-bisphosphate (1-16:0, 2-16:1) [cytoplasm] | several | - | - | -
1-phosphatidyl-1D-myo-inositol 3,5-bisphosphate (1-16:0, 2-16:1) transport, vacuolar membrane-cytoplasm (reversible) | 1-phosphatidyl-1D-myo-inositol 3,5-bisphosphate (1-16:0, 2-16:1) [cytoplasm] -> 1-phosphatidyl-1D-myo-inositol 3,5-bisphosphate (1-16:0, 2-16:1) [vacuolar membrane] | several | - | - | -
1-phosphatidyl-1D-myo-inositol 3,5-bisphosphate (1-16:0, 2-16:1) transport, vacuolar membrane-cell envelope | 1-phosphatidyl-1D-myo-inositol 3,5-bisphosphate (1-16:0, 2-16:1) [vacuolar membrane] -> 1-phosphatidyl-1D-myo-inositol 3,5-bisphosphate (1-16:0, 2-16:1) [cell envelope] | several | - | - | -
1-phosphatidyl-1D-myo-inositol 3,5-bisphosphate (1-16:0, 2-16:1) transport, vacuolar membrane-cell envelope (reversible) | 1-phosphatidyl-1D-myo-inositol 3,5-bisphosphate (1-16:0, 2-16:1) [cell envelope] -> 1-phosphatidyl-1D-myo-inositol 3,5-bisphosphate (1-16:0, 2-16:1) [vacuolar membrane] | several | - | - | -
1-phosphatidyl-1D-myo-inositol 3,5-bisphosphate (1-16:1, 2-16:1) transport, vacuolar membrane-cytoplasm | 1-phosphatidyl-1D-myo-inositol 3,5-bisphosphate (1-16:1, 2-16:1) [vacuolar membrane] -> 1-phosphatidyl-1D-myo-inositol 3,5-bisphosphate (1-16:1, 2-16:1) [cytoplasm] | several | - | - | -
1-phosphatidyl-1D-myo-inositol 3,5-bisphosphate (1-16:1, 2-16:1) transport, vacuolar membrane-cytoplasm (reversible) | 1-phosphatidyl-1D-myo-inositol 3,5-bisphosphate (1-16:1, 2-16:1) [cytoplasm] -> 1-phosphatidyl-1D-myo-inositol 3,5-bisphosphate (1-16:1, 2-16:1) [vacuolar membrane] | several | - | - | -
1-phosphatidyl-1D-myo-inositol 3,5-bisphosphate (1-16:1, 2-16:1) transport, vacuolar membrane-cell envelope | 1-phosphatidyl-1D-myo-inositol 3,5-bisphosphate (1-16:1, 2-16:1) [vacuolar membrane] -> 1-phosphatidyl-1D-myo-inositol 3,5-bisphosphate (1-16:1, 2-16:1) [cell envelope] | several | - | - | -
1-phosphatidyl-1D-myo-inositol 3,5-bisphosphate (1-16:1, 2-16:1) transport, vacuolar membrane-cell envelope (reversible) | 1-phosphatidyl-1D-myo-inositol 3,5-bisphosphate (1-16:1, 2-16:1) [cell envelope] -> 1-phosphatidyl-1D-myo-inositol 3,5-bisphosphate (1-16:1, 2-16:1) [vacuolar membrane] | several | - | - | -
1-phosphatidyl-1D-myo-inositol 3,5-bisphosphate (1-18:0, 2-16:1) transport, vacuolar membrane-cytoplasm | 1-phosphatidyl-1D-myo-inositol 3,5-bisphosphate (1-18:0, 2-16:1) [vacuolar membrane] -> 1-phosphatidyl-1D-myo-inositol 3,5-bisphosphate (1-18:0, 2-16:1) [cytoplasm] | several | - | - | -
1-phosphatidyl-1D-myo-inositol 3,5-bisphosphate (1-18:0, 2-16:1) transport, vacuolar membrane-cytoplasm (reversible) | 1-phosphatidyl-1D-myo-inositol 3,5-bisphosphate (1-18:0, 2-16:1) [cytoplasm] -> 1-phosphatidyl-1D-myo-inositol 3,5-bisphosphate (1-18:0, 2-16:1) [vacuolar membrane] | several | - | - | -
1-phosphatidyl-1D-myo-inositol 3,5-bisphosphate (1-18:0, 2-16:1) transport, vacuolar membrane-cell envelope | 1-phosphatidyl-1D-myo-inositol 3,5-bisphosphate (1-18:0, 2-16:1) [vacuolar membrane] -> 1-phosphatidyl-1D-myo-inositol 3,5-bisphosphate (1-18:0, 2-16:1) [cell envelope] | several | - | - | -
1-phosphatidyl-1D-myo-inositol 3,5-bisphosphate (1-18:0, 2-16:1) transport, vacuolar membrane-cell envelope (reversible) | 1-phosphatidyl-1D-myo-inositol 3,5-bisphosphate (1-18:0, 2-16:1) [cell envelope] -> 1-phosphatidyl-1D-myo-inositol 3,5-bisphosphate (1-18:0, 2-16:1) [vacuolar membrane] | several | - | - | -
1-phosphatidyl-1D-myo-inositol 3,5-bisphosphate (1-18:1, 2-16:1) transport, vacuolar membrane-cytoplasm | 1-phosphatidyl-1D-myo-inositol 3,5-bisphosphate (1-18:1, 2-16:1) [vacuolar membrane] -> 1-phosphatidyl-1D-myo-inositol 3,5-bisphosphate (1-18:1, 2-16:1) [cytoplasm] | several | - | - | -
1-phosphatidyl-1D-myo-inositol 3,5-bisphosphate (1-18:1, 2-16:1) transport, vacuolar membrane-cytoplasm (reversible) | 1-phosphatidyl-1D-myo-inositol 3,5-bisphosphate (1-18:1, 2-16:1) [cytoplasm] -> 1-phosphatidyl-1D-myo-inositol 3,5-bisphosphate (1-18:1, 2-16:1) [vacuolar membrane] | several | - | - | -
1-phosphatidyl-1D-myo-inositol 3,5-bisphosphate (1-18:1, 2-16:1) transport, vacuolar membrane-cell envelope | 1-phosphatidyl-1D-myo-inositol 3,5-bisphosphate (1-18:1, 2-16:1) [vacuolar membrane] -> 1-phosphatidyl-1D-myo-inositol 3,5-bisphosphate (1-18:1, 2-16:1) [cell envelope] | several | - | - | -
1-phosphatidyl-1D-myo-inositol 3,5-bisphosphate (1-18:1, 2-16:1) transport, vacuolar membrane-cell envelope (reversible) | 1-phosphatidyl-1D-myo-inositol 3,5-bisphosphate (1-18:1, 2-16:1) [cell envelope] -> 1-phosphatidyl-1D-myo-inositol 3,5-bisphosphate (1-18:1, 2-16:1) [vacuolar membrane] | several | - | - | -
1-phosphatidyl-1D-myo-inositol 3,5-bisphosphate (1-16:0, 2-18:1) transport, vacuolar membrane-cytoplasm | 1-phosphatidyl-1D-myo-inositol 3,5-bisphosphate (1-16:0, 2-18:1) [vacuolar membrane] -> 1-phosphatidyl-1D-myo-inositol 3,5-bisphosphate (1-16:0, 2-18:1) [cytoplasm] | several | - | - | -
1-phosphatidyl-1D-myo-inositol 3,5-bisphosphate (1-16:0, 2-18:1) transport, vacuolar membrane-cytoplasm (reversible) | 1-phosphatidyl-1D-myo-inositol 3,5-bisphosphate (1-16:0, 2-18:1) [cytoplasm] -> 1-phosphatidyl-1D-myo-inositol 3,5-bisphosphate (1-16:0, 2-18:1) [vacuolar membrane] | several | - | - | -
1-phosphatidyl-1D-myo-inositol 3,5-bisphosphate (1-16:0, 2-18:1) transport, vacuolar membrane-cell envelope | 1-phosphatidyl-1D-myo-inositol 3,5-bisphosphate (1-16:0, 2-18:1) [vacuolar membrane] -> 1-phosphatidyl-1D-myo-inositol 3,5-bisphosphate (1-16:0, 2-18:1) [cell envelope] | several | - | - | -
1-phosphatidyl-1D-myo-inositol 3,5-bisphosphate (1-16:0, 2-18:1) transport, vacuolar membrane-cell envelope (reversible) | 1-phosphatidyl-1D-myo-inositol 3,5-bisphosphate (1-16:0, 2-18:1) [cell envelope] -> 1-phosphatidyl-1D-myo-inositol 3,5-bisphosphate (1-16:0, 2-18:1) [vacuolar membrane] | several | - | - | -
1-phosphatidyl-1D-myo-inositol 3,5-bisphosphate (1-16:1, 2-18:1) transport, vacuolar membrane-cytoplasm | 1-phosphatidyl-1D-myo-inositol 3,5-bisphosphate (1-16:1, 2-18:1) [vacuolar membrane] -> 1-phosphatidyl-1D-myo-inositol 3,5-bisphosphate (1-16:1, 2-18:1) [cytoplasm] | several | - | - | -
1-phosphatidyl-1D-myo-inositol 3,5-bisphosphate (1-16:1, 2-18:1) transport, vacuolar membrane-cytoplasm (reversible) | 1-phosphatidyl-1D-myo-inositol 3,5-bisphosphate (1-16:1, 2-18:1) [cytoplasm] -> 1-phosphatidyl-1D-myo-inositol 3,5-bisphosphate (1-16:1, 2-18:1) [vacuolar membrane] | several | - | - | -
1-phosphatidyl-1D-myo-inositol 3,5-bisphosphate (1-16:1, 2-18:1) transport, vacuolar membrane-cell envelope | 1-phosphatidyl-1D-myo-inositol 3,5-bisphosphate (1-16:1, 2-18:1) [vacuolar membrane] -> 1-phosphatidyl-1D-myo-inositol 3,5-bisphosphate (1-16:1, 2-18:1) [cell envelope] | several | - | - | -